Organism: Thellungiella parvula
Source: PlantRegMap
Method: promoter motif matches that lie in conserved elements or pass the FunTFBS conservation filter

Targets with a motif in a conserved element (25):
Tp3g09990, Tp2g27300, Tp5g01880, Tp1g06320, Tp6g21600, Tp4g20020, Tp1g16970, Tp2g22180, Tp1g37200, Tp7g21310, Tp6g05090, Tp7g22850, Tp3g30120, Tp1g05250, Tp6g03040, Tp7g20410, Tp4g09290, Tp4g15950, Tp4g15940, Tp7g30740, Tp1g01640, Tp1g03820, Tp1g03840, Tp3g20210, Tp2g07460

Regulon: Tp1g28190 targets
